M569_14602 targets
Genlisea aurea, PlantRegMap

Method: promoter scan with the factor's binding motif, no further support

Genes with the motif in their promoter (187):
M569_09022, M569_08240, M569_09183, M569_17701, M569_10561, M569_13356, M569_04256, M569_03093, M569_17189, M569_13846, M569_14131, M569_12104, M569_01526, M569_00390, M569_14651, M569_00271, M569_00039, M569_08926, M569_11884, M569_15919, M569_05653, M569_01812, M569_08082, M569_07327, M569_02581,
M569_06730, M569_00280, M569_04577, M569_12714, M569_13610, M569_12602, M569_02584, M569_10195, M569_09305, M569_01836, M569_07312, M569_06594, M569_03547, M569_14067, M569_08798, M569_10734, M569_05550, M569_10216, M569_04883, M569_17409, M569_15635, M569_16001, M569_08414, M569_02237, M569_11686,
M569_07377, M569_12392, M569_08346, M569_01649, M569_09783, M569_14900, M569_00464, M569_09209, M569_00748, M569_07367, M569_02671, M569_10491, M569_11792, M569_15788, M569_00928, M569_03345, M569_08864, M569_12394, M569_06055, M569_06204, M569_10079, M569_08819, M569_17116, M569_03603, M569_07557,
M569_09015, M569_16005, M569_05454, M569_08380, M569_06133, M569_03867, M569_14016, M569_05560, M569_06639, M569_16060, M569_00628, M569_02240, M569_06853, M569_06283, M569_05473, M569_11724, M569_01644, M569_02863, M569_15999, M569_04916, M569_00030, M569_00052, M569_10213, M569_03250, M569_05392,
M569_00674, M569_15534, M569_11240, M569_15484, M569_05705, M569_13188, M569_15576, M569_09481, M569_04924, M569_07002, M569_12044, M569_17399, M569_06426, M569_03399, M569_07033, M569_08495, M569_00426, M569_15926, M569_03934, M569_09160, M569_07399, M569_04266, M569_03645, M569_08565, M569_02582,
M569_04542, M569_14471, M569_04996, M569_00079, M569_06048, M569_09019, M569_08566, M569_16789, M569_04515, M569_00908, M569_13092, M569_15953, M569_16809, M569_07595, M569_02586, M569_12990, M569_17069, M569_15582, M569_00279, M569_15819, M569_08491, M569_05656, M569_05434, M569_07879, M569_01352,
M569_01858, M569_13904, M569_01344, M569_08238, M569_04594, M569_15615, M569_00427, M569_06668, M569_07750, M569_04823, M569_03404, M569_03403, M569_08215, M569_15005, M569_10914, M569_09497, M569_14913, M569_00636, M569_10591, M569_03503, M569_14211, M569_14425, M569_14905, M569_05189, M569_08924,
M569_00282, M569_14824, M569_17680, M569_14623, M569_01212, M569_17700, M569_15172, M569_11058, M569_05487, M569_01202, M569_14969, M569_15859
